Organism: Durio zibethinus
Source: MapMan bin assignment (PLAZA 5.0)

Genes assigned to this bin (2):
- Duzib093G0602
- Duzib093G0840

MapMan bin: RNA processing > RNA modification > mRNA methylation > adenosine N6-methylation > adenosine N6-methyltransferase complex > regulatory component VIR
Identifier: 16.5.8.1.1.4
Parent bin: RNA processing > RNA modification > mRNA methylation > adenosine N6-methylation > adenosine N6-methyltransferase complex
